Glycolysis in Paucilactobacillus vaccinostercus DSM 20634

Class: Carbohydrate degradation. Proteins placed by automatic annotation (unreviewed entries).

Sub-pathway: D-glyceraldehyde 3-phosphate and glycerone phosphate from D-glucose
Step 2 of 4: glucose-6-phosphate isomerase (EC 5.3.1.9). Genes: pgi (FC26_GL000618, A0A0R2A0I4)
  alpha-D-glucose 6-phosphate = beta-D-fructose 6-phosphate [RHEA:11816]

Sub-pathway: D-glyceraldehyde 3-phosphate from glycerone phosphate
Step 1 of 1: triose-phosphate isomerase (EC 5.3.1.1). Genes: tpiA (FC26_GL000585, A0A0R2A1G9)
  D-glyceraldehyde 3-phosphate = dihydroxyacetone phosphate [RHEA:18585]

Sub-pathway: pyruvate from D-glyceraldehyde 3-phosphate
Step 2 of 5: phosphoglycerate kinase (EC 2.7.2.3). Genes: pgk (FC26_GL000578, A0A0R2A084)
  (2R)-3-phosphoglycerate + ATP = (2R)-3-phospho-glyceroyl phosphate + ADP [RHEA:14801]
Step 3 of 5: phosphoglycerate mutase (2,3-diphosphoglycerate-dependent) (EC 5.4.2.11); phosphoglycerate mutase (2,3-diphosphoglycerate-independent) (EC 5.4.2.12). Genes: gpmA (FC26_GL000503, A0A0R2A180), gpmA (FC26_GL001989, A0A0R2A1V0)
  (2R)-2-phosphoglycerate = (2R)-3-phosphoglycerate [RHEA:15901]
Step 4 of 5: phosphopyruvate hydratase (EC 4.2.1.11). Genes: eno (FC26_GL000586, A0A0R2A0F0)
  (2R)-2-phosphoglycerate = phosphoenolpyruvate + H2O [RHEA:10164]
Step 5 of 5: pyruvate kinase (EC 2.7.1.40). Genes: FC26_GL002077 (A0A0R2A605)
  pyruvate + ATP = phosphoenolpyruvate + ADP + H(+) [RHEA:18157]
